Pyruvate fermentation to lactate in Galleria mellonella

Class: Fermentation. Proteins placed by automatic annotation (unreviewed entries).

Sub-pathway: (S)-lactate from pyruvate
Step 1 of 1: L-lactate dehydrogenase (EC 1.1.1.27). Genes: LOC113519315 (A0A6J1WVI1)
  (S)-lactate + NAD(+) = pyruvate + NADH + H(+) [RHEA:23444]
